Nitrate reduction (assimilation) in Mycobacterium intracellulare ATCC 13950

Class: Nitrogen metabolism. Proteins placed by automatic annotation (unreviewed entries).

Member: assimilatory sulfite reductase (ferredoxin) (EC 1.8.7.1). Genes: OCU_48080 (H8IX35)
  hydrogen sulfide + 6 oxidized [2Fe-2S]-[ferredoxin] + 3 H2O = sulfite + 6 reduced [2Fe-2S]-[ferredoxin] + 7 H(+) [RHEA:23132]
